Proline biosynthesis in Rhodophyticola CCM32

Genome GCF_004751985.1 (Alphaproteobacteria); 3 of 4 orthologous groups present.

- ProA, Gamma-glutamyl phosphate reductase (COG0014; EC 1.2.1.41): E2K80_RS07495 (WP_135374197.1, 422 aa)
- ProC, Pyrroline-5-carboxylate reductase (COG0345; EC 1.5.1.2): E2K80_RS00375 (WP_135371715.1, 270 aa)
- OCDMu, Ornithine cyclodeaminase (COG2423; EC 4.3.1.12): E2K80_RS03460 (WP_135372809.1, 354 aa), E2K80_RS10430 (WP_135376571.1, 325 aa), E2K80_RS16220 (WP_135375942.1, 305 aa)
Not found in this genome: ProB (COG0263)
